Organism: Lebetimonas natsushimae. Proteins placed by automatic annotation (unreviewed entries).

Member: UDP-3-O-(3-hydroxymyristoyl)glucosamine N-acyltransferase (EC 2.3.1.191). Genes: lpxD (LNAT_P1386, A0A292YGB0)
  a UDP-3-O-[(3R)-3-hydroxyacyl]-alpha-D-glucosamine + a (3R)-hydroxyacyl-[ACP] = a UDP-2-N,3-O-bis[(3R)-3-hydroxyacyl]-alpha-D-glucosamine + holo-[ACP] + H(+) [RHEA:53836]

Pathway: LPS lipid A biosynthesis (bacterial outer membrane biogenesis) in Lebetimonas natsushimae.
